Galactose metabolism in Pedobacter polaris

Class: Carbohydrate metabolism. Proteins placed by automatic annotation (unreviewed entries).

Member: galactokinase (EC 2.7.1.6). Genes: galK (FA048_08265, A0A4V5P246)
  alpha-D-galactose + ATP = alpha-D-galactose 1-phosphate + ADP + H(+) [RHEA:13553]
Member: UDP-glucose 4-epimerase (EC 5.1.3.2). Genes: galE (FA048_19040, A0A4U1CIX7)
  UDP-alpha-D-glucose = UDP-alpha-D-galactose [RHEA:22168]
